A KEGG organism pathway
Organism: Streptomyces marincola (Prokaryotes > Bacteria > Actinomycetota > Streptomyces)
Genes are placed on KEGG's reference pathway by orthology. The organism may not use every step.

Reaction sequence 1:
(1) Acetyl-CoA <=> Acetyl phosphate. Acetyl-CoA + Orthophosphate <=> CoA + Acetyl phosphate (R00230, EC 2.3.1.8). Catalysed by phosphate acetyltransferase: CAG99_05580.
(2) Acetyl phosphate <=> Acetate. ATP + Acetate <=> ADP + Acetyl phosphate (R00315, EC 2.7.2.1). Catalysed by acetate kinase: CAG99_05585.

Reaction sequence 2 (genes listed for only part of it):
(1) Acetyl-CoA => Pyruvate. 2 Reduced ferredoxin + Acetyl-CoA + CO2 + 2 H+ <=> 2 Oxidized ferredoxin + Pyruvate + CoA (R01196, EC 1.2.7.11). Catalysed by 2-oxoglutarate/2-oxoacid ferredoxin oxidoreductase subunit alpha: CAG99_10535; 2-oxoglutarate/2-oxoacid ferredoxin oxidoreductase subunit beta: CAG99_10540.
(2) Pyruvate => Phosphoenolpyruvate. ATP + Pyruvate + H2O <=> AMP + Phosphoenolpyruvate + Orthophosphate (R00199, EC 2.7.9.2). Catalysed by pyruvate, water dikinase: CAG99_17975. Alternatively: ATP + Pyruvate + Orthophosphate <=> AMP + Phosphoenolpyruvate + Diphosphate (R00206, EC 2.7.9.1). Catalysed by pyruvate, orthophosphate dikinase: CAG99_20435.
(3) Phosphoenolpyruvate => Oxaloacetate. Orthophosphate + Oxaloacetate <=> H2O + Phosphoenolpyruvate + CO2 (R00345, EC 4.1.1.31). Catalysed by phosphoenolpyruvate carboxylase: CAG99_16675.
(4) Oxaloacetate => (S)-Malate. (S)-Malate + NAD+ <=> Oxaloacetate + NADH + H+ (R00342, EC 1.1.1.37). Catalysed by malate dehydrogenase: CAG99_08890.
(5) (S)-Malate <=> Fumarate. (S)-Malate <=> Fumarate + H2O (R01082, EC 4.2.1.2). Catalysed by fumarate hydratase, class II: aspA (CAG99_08205).
(6) Fumarate <=> Succinate. Quinone + Succinate <=> Hydroquinone + Fumarate (R02164, EC 1.3.5.1). Catalysed by succinate dehydrogenase flavoprotein subunit: CAG99_07865, CAG99_08830, sdhA (CAG99_22855); succinate dehydrogenase iron-sulfur subunit: CAG99_07870, CAG99_08835, CAG99_22850; succinate dehydrogenase cytochrome b subunit: CAG99_08820, CAG99_22860; succinate dehydrogenase membrane anchor subunit: CAG99_08825.
(7) Succinate => Succinyl-CoA. ATP + Succinate + CoA <=> ADP + Orthophosphate + Succinyl-CoA (R00405, EC 6.2.1.5). Catalysed by succinyl-CoA synthetase alpha subunit: CAG99_08940; succinyl-CoA synthetase beta subunit: CAG99_08945.
(8) Succinyl-CoA => 2-Oxoglutarate. 2 Reduced ferredoxin + Succinyl-CoA + CO2 + 2 H+ <=> 2 Oxidized ferredoxin + 2-Oxoglutarate + CoA (R01197, EC 1.2.7.11, 1.2.7.3). Catalysed by 2-oxoglutarate/2-oxoacid ferredoxin oxidoreductase subunit alpha: CAG99_10535; 2-oxoglutarate/2-oxoacid ferredoxin oxidoreductase subunit beta: CAG99_10540.
(9) 2-Oxoglutarate => Isocitrate. Isocitrate + NADP+ <=> 2-Oxoglutarate + CO2 + NADPH + H+ (R00267, EC 1.1.1.42). Catalysed by isocitrate dehydrogenase: CAG99_00960.
(10) Isocitrate => cis-Aconitate. Isocitrate <=> cis-Aconitate + H2O (R01900, EC 4.2.1.3). Catalysed by aconitate hydratase A / 2-methylisocitrate dehydratase: CAG99_03665.
(11) cis-Aconitate => Citrate. Citrate <=> cis-Aconitate + H2O (R01325, EC 4.2.1.3). Catalysed by aconitate hydratase A / 2-methylisocitrate dehydratase: CAG99_03665.
(12) Citrate => (3S)-Citryl-CoA. Reaction R01322. No gene is listed for this step.
(13) (3S)-Citryl-CoA => Oxaloacetate + Acetyl-CoA. Reaction R00354. No gene is listed for this step.

Further reactions:
* (S)-Methylmalonyl-CoA => (R)-Methylmalonyl-CoA. (R)-Methylmalonyl-CoA <=> (S)-Methylmalonyl-CoA (R02765, EC 5.1.99.1). Catalysed by methylmalonyl-CoA/ethylmalonyl-CoA epimerase: CAG99_05680.
* (R)-Methylmalonyl-CoA <=> Succinyl-CoA (R00833, EC 5.4.99.2). Catalysed by methylmalonyl-CoA mutase: CAG99_02045, CAG99_02050.
* Acetoacetyl-CoA => Acetyl-CoA. 2 Acetyl-CoA <=> CoA + Acetoacetyl-CoA (R00238, EC 2.3.1.9). Catalysed by acetyl-CoA C-acetyltransferase: CAG99_01660, CAG99_02475, CAG99_05675, CAG99_17075.
* 10-Formyltetrahydrofolate => 5,10-Methenyltetrahydrofolate. 5,10-Methenyltetrahydrofolate + H2O <=> 10-Formyltetrahydrofolate + H+ (R01655, EC 3.5.4.9). Catalysed by methylenetetrahydrofolate dehydrogenase (NADP+) / methenyltetrahydrofolate cyclohydrolase: CAG99_08905.
* 5,10-Methenyltetrahydrofolate => 5,10-Methylenetetrahydrofolate. 5,10-Methylenetetrahydrofolate + NADP+ <=> 5,10-Methenyltetrahydrofolate + NADPH (R01220, EC 1.5.1.5). Catalysed by methylenetetrahydrofolate dehydrogenase (NADP+) / methenyltetrahydrofolate cyclohydrolase: CAG99_08905.
* 5,10-Methylenetetrahydrofolate => 5-Methyltetrahydrofolate. 5-Methyltetrahydrofolate + NAD+ <=> 5,10-Methylenetetrahydrofolate + NADH + H+ (R07168, EC 1.5.1.54). Catalysed by methylenetetrahydrofolate reductase (NADH): CAG99_22590.
* Acetate => Acetyl-CoA. ATP + Acetate + CoA <=> AMP + Diphosphate + Acetyl-CoA (R00235, EC 6.2.1.1). Catalysed by acetyl-CoA synthetase: CAG99_05390, CAG99_14740.

This pathway is Carbon fixation pathways in prokaryotes - Streptomyces marincola.
KEGG pathway smao00720
Class: Metabolism > Energy metabolism

Modules complete in this genome:
* Phosphate acetyltransferase-acetate kinase pathway, acetyl-CoA => acetate (M00579)
